Acetyl-CoA biosynthesis in Pseudomonas reinekei

Class: Metabolic intermediate biosynthesis. Proteins placed by automatic annotation (unreviewed entries).

Sub-pathway: acetyl-CoA from acetate
Step 2 of 2: phosphate acetyltransferase (EC 2.3.1.8). Genes: BVK86_17450 (A0A1H0M1I1)
  acetyl-CoA + phosphate = acetyl phosphate + CoA [RHEA:19521]
